Organism: Andreprevotia lacus DSM 23236. Proteins placed by automatic annotation (unreviewed entries).

Member: thymidylate synthase (EC 2.1.1.45). Genes: thyA (SAMN02745857_01382, A0A1W1XEH5)
  dUMP + (6R)-5,10-methylene-5,6,7,8-tetrahydrofolate = 7,8-dihydrofolate + dTMP [RHEA:12104]

Pathway: dTTP biosynthesis (pyrimidine metabolism) in Andreprevotia lacus DSM 23236.
